EMBL GEMs Sphaerochaeta pleomorpha str Grapes: Alternate Carbon Metabolism
Organism: Sphaerochaeta pleomorpha str Grapes
103 reactions and 110 genes.
The model file names no subsystems; reactions are grouped by the subsystem or pathway that their identifiers have in BiGG, VMH, KEGG or MetaCyc, so a group may be only a fragment of its pathway.

1. S-Propane-1,2-diol facilitated transport
   (S)-Propane-1,2-diol [extracellular space] <-> (S)-Propane-1,2-diol [cytosol]

2. Lacaldehyde reductase (S-propane-1,2-diol forming), EC 1.1.1.77
   H+ + L-Lactaldehyde + NADH <-> (S)-Propane-1,2-diol + NAD+  (cytosol)
   Genes: WP_014269308.1 or WP_014270243.1

3. 5-dehydro-D-gluconate reductase, EC 1.1.1.69
   5-Dehydro-D-gluconate + H+ + NADPH <-> D-Gluconate + NADP+  (cytosol)
   Genes: WP_014269244.1

4. Arabinose-5-phosphate isomerase, EC 5.3.1.13
   D-Ribulose 5-phosphate <-> D-Arabinose 5-phosphate  (cytosol)
   Genes: WP_014269503.1

5. N-acetylmuramate 6-phosphate hydrolase, EC 4.2.1.126
   N-acetylmuramate 6-phosphate + H2O -> N-Acetyl-D-glucosamine 6-phosphate + D-Lactate  (cytosol)
   Genes: WP_014268802.1

6. N-acetylglucosamine-6-phosphate deacetylase, EC 3.5.1.25
   N-Acetyl-D-glucosamine 6-phosphate + H2O -> Acetate + D-Glucosamine 6-phosphate  (cytosol)
   Genes: WP_014269580.1 or WP_014270573.1 or WP_041384667.1

7. Glucosamine-6-phosphate deaminase, EC 3.5.99.6
   D-Glucosamine 6-phosphate + H2O -> D-Fructose 6-phosphate + Ammonium  (cytosol)
   Genes: WP_014269579.1 or WP_014269816.1 or WP_014271152.1

8. D-fructose 6-phosphate phosphatase
   D-Fructose 6-phosphate + H2O -> D-Fructose + Phosphate  (cytosol)
   Genes: WP_041384740.1

9. Hexokinase (D-fructose:ATP), EC 2.7.1.4
   ATP + D-Fructose -> ADP + D-Fructose 6-phosphate + H+  (cytosol)
   Genes: WP_014270545.1 or WP_014271633.1 or WP_081468832.1

10. Mannose-6-phosphate isomerase, EC 5.3.1.8
   D-Mannose 6-phosphate <-> D-Fructose 6-phosphate  (cytosol)
   Genes: WP_014269824.1 or WP_014270250.1

11. Sorbitol-6-phosphate dehydrogenase, EC 1.1.1.140
   NAD+ + D-Sorbitol 6-phosphate <-> D-Fructose 6-phosphate + H+ + NADH  (cytosol)
   Genes: WP_014271193.1

12. Xylose isomerase, EC 5.3.1.5
   D-Glucose <-> D-Fructose  (cytosol)
   Genes: WP_014269766.1

13. N-acetylmannosamine 6-phosphate epimerase, EC 5.1.3.9
   N-Acetyl-D-mannosamine 6-phosphate <-> N-Acetyl-D-glucosamine 6-phosphate  (cytosol)

14. N-Acetylneuraminate lyase, EC 4.1.3.3
   N-Acetylneuraminate -> N-Acetyl-D-mannosamine + Pyruvate  (cytosol)
   Genes: WP_014269979.1

15. N-acetyl-D-mannosamine kinase, EC 2.7.1.60
   N-Acetyl-D-mannosamine + ATP -> N-Acetyl-D-mannosamine 6-phosphate + ADP + H+  (cytosol)
   Genes: WP_014269896.1

16. Alcohol dehydrogenase (methanol), EC 1.1.1.244
   Methanol + NAD+ <-> Formaldehyde + H+ + NADH  (cytosol)
   Genes: WP_014270213.1

17. Alcohol dehydrogenase (glycerol), EC 1.1.1.72
   D-Glyceraldehyde + H+ + NADH <-> Glycerol + NAD+  (cytosol)
   Genes: WP_014270213.1 or WP_014271201.1 or (WP_014269417.1 and WP_014270243.1)

18. Glycerol dehydrogenase, EC 1.1.1.6
   Glycerol + NAD+ -> Dihydroxyacetone + H+ + NADH  (cytosol)
   Genes: WP_014269506.1

19. Glycerol kinase, EC 2.7.1.30
   ATP + Glycerol -> ADP + Glycerol 3-phosphate + H+  (cytosol)
   Genes: WP_014271101.1

20. Glycerol-3-phosphate dehydrogenase (NADP), EC 1.1.1.94
   Glycerol 3-phosphate + NADP+ <-> Dihydroxyacetone phosphate + H+ + NADPH  (cytosol)
   Genes: WP_014270048.1

21. Alkaline phosphatase, EC 3.1.3.2
   Dihydroxyacetone phosphate + H2O -> Dihydroxyacetone + Phosphate  (cytosol)
   Genes: WP_014270592.1

22. L-fuculose 1-phosphate aldolase, EC 4.1.2.17
   L-Fuculose 1-phosphate <-> Dihydroxyacetone phosphate + L-Lactaldehyde  (cytosol)
   Genes: WP_014270187.1 or WP_014270662.1

23. Rhamnulose-1-phosphate aldolase, EC 4.1.2.19
   L-Rhamnulose 1-phosphate <-> Dihydroxyacetone phosphate + L-Lactaldehyde  (cytosol)

24. Tagatose-bisphosphate aldolase, EC 4.1.2.40
   D-Tagatose 1,6-biphosphate <-> Dihydroxyacetone phosphate + Glyceraldehyde 3-phosphate  (cytosol)

25. Lactaldehyde dehydrogenase, EC 1.2.1.22
   H2O + L-Lactaldehyde + NAD+ -> 2 H+ + L-Lactate + NADH  (cytosol)
   Genes: WP_014269700.1

26. Glycerol-3-phosphatase, EC 3.1.3.21
   Glycerol 3-phosphate + H2O -> Glycerol + Phosphate  (cytosol)
   Genes: WP_041384740.1

27. Alcohol dehydrogenase (butanol), EC 1.1.1, 1.1.1.-
   NAD+ + Butanol <-> Butanal + H+ + NADH  (cytosol)
   Genes: WP_014269700.1 or WP_014270213.1

28. Allantoate amidohydrolase, EC 3.5.3.9
   Allantoate + 2 H+ + 2 H2O -> CO2 + 2 Ammonium + (-)-Ureidoglycolate  (cytosol)

29. Altronate hydrolase, EC 4.2.1.7
   D-Altronate -> 2-Dehydro-3-deoxy-D-gluconate + H2O  (cytosol)
   Genes: WP_014270608.1

30. 2-dehydro-3-deoxygluconokinase, EC 2.7.1.45
   2-Dehydro-3-deoxy-D-gluconate + ATP -> 2-Dehydro-3-deoxy-D-gluconate 6-phosphate + ADP + H+  (cytosol)
   Genes: WP_014268745.1 or WP_014270599.1

31. L-fucose isomerase, EC 5.3.1.3
   D Arabinose <-> D-Ribulose  (cytosol)
   Genes: WP_014269112.1 or WP_014271178.1

32. L-arabinose isomerase, EC 5.3.1.4
   L-Arabinose <-> L-Ribulose  (cytosol)
   Genes: WP_014271650.1

33. L-ribulokinase (L-ribulose), EC 2.7.1.16
   ATP + L-Ribulose -> ADP + H+ + L-Ribulose 5-phosphate  (cytosol)
   Genes: WP_014270074.1 or WP_014271042.1 or WP_014271652.1

34. L-ribulose-phosphate 4-epimerase, EC 5.1.3.4
   L-Ribulose 5-phosphate <-> D-Xylulose 5-phosphate  (cytosol)
   Genes: WP_014269311.1 or WP_014270187.1

35. 3,5-cyclic-nucleotide phosphodiesterase
   H2O + Cyclic diguanosine monophosphate -> H+ + 5-Phosphoguanylyl(3->5)guanosine  (cytosol)
   Genes: WP_014269034.1 or WP_014269488.1 or WP_014270981.1 or WP_014271176.1 or WP_014271488.1 or WP_081468775.1

36. Cytidine hydrolase, EC 3.2.2.8
   Cytidine + H2O -> Cytosine + D-Ribose  (cytosol)
   Genes: WP_014269267.1 or WP_014269734.1

37. Ribokinase, EC 2.7.1.15
   ATP + D-Ribose -> ADP + H+ + Alpha-D-Ribose 5-phosphate  (cytosol)
   Genes: WP_014269770.1 or WP_014270386.1

38. Phosphopentomutase, EC 5.4.2, 5.4.2.2, 5.4.2.7
   Alpha-D-Ribose 1-phosphate <-> Alpha-D-Ribose 5-phosphate  (cytosol)
   Genes: WP_014271355.1 or WP_014271624.1

39. Ribose 5-phosphate phosphatase
   H2O + Alpha-D-Ribose 5-phosphate -> Phosphate + D-Ribose  (cytosol)
   Genes: WP_041384740.1

40. Diacetylchitobiose-6-phosphate hydrolase
   Diacetylchitobiose-6-phosphate + H2O -> N-Acetyl-D-glucosamine + N-Acetyl-D-glucosamine 6-phosphate  (cytosol)

41. 2,4-dihydroxyhept-2-ene-1,7-dioic acid aldolase, EC 4.1.2.52
   2,4-Dihydroxyhept-2-enedioate -> Pyruvate + Succinic semialdehyde  (cytosol)
   Genes: WP_014269246.1 or (WP_014269246.1 and WP_014271249.1)

42. Deoxyribokinase, EC 2.7.1.15
   ATP + Deoxyribose -> 2-Deoxy-D-ribose 5-phosphate + ADP + H+  (cytosol)
   Genes: WP_014269770.1

43. Deoxyribose-phosphate aldolase, EC 4.1.2.4
   2-Deoxy-D-ribose 5-phosphate -> Acetaldehyde + Glyceraldehyde 3-phosphate  (cytosol)
   Genes: WP_014270586.1

44. Aldehyde dehydrogenase (acetaldehyde, NAD), EC 1.2.1.5
   Acetaldehyde + H2O + NAD+ -> Acetate + 2 H+ + NADH  (cytosol)
   Genes: WP_014269308.1

45. Phosphopentomutase 2 (deoxyribose), EC 5.4.2.7
   2-Deoxy-D-ribose 1-phosphate <-> 2-Deoxy-D-ribose 5-phosphate  (cytosol)

46. L-fucose isomerase, EC 5.3.1.3
   L-Fucose <-> L-fuculose  (cytosol)
   Genes: WP_014271178.1

47. L-fuculokinase, EC 2.7.1.51
   ATP + L-fuculose -> ADP + L-Fuculose 1-phosphate + H+  (cytosol)

48. Fructose-1-phosphate kinase, EC 2.7.1.56
   ATP + D-Fructose 1-phosphate -> ADP + D-Fructose 1,6-bisphosphate + H+  (cytosol)
   Genes: WP_014271273.1

49. Glycerol-2-phosphate phosphatase, EC 3.1.3.19
   Glycerol 2-phosphate + H2O -> Glycerol + Phosphate  (cytosol)
   Genes: WP_014271525.1

50. D-galactose 1-phosphatase, EC 3.1.3.94
   Alpha-D-Galactose 1-phosphate + H2O -> D-Galactose + Phosphate  (periplasm)
   Genes: WP_014271654.1

51. Galactarate dehydratase, EC 4.2.1.42
   D-Galactarate -> 5-Dehydro-4-deoxy-D-glucarate + H2O  (cytosol)
   Genes: WP_014269242.1 or WP_041384553.1

52. 5-dehydro-4-deoxyglucarate aldolase, EC 4.1.2.20
   5-Dehydro-4-deoxy-D-glucarate -> 2-Hydroxy-3-oxopropanoate + Pyruvate  (cytosol)
   Genes: WP_014271249.1

53. Hydroxypyruvate isomerase, EC 5.3.1.22
   Hydroxypyruvate <-> 2-Hydroxy-3-oxopropanoate  (cytosol)
   Genes: WP_014271613.1

54. Tartronate semialdehyde reductase, EC 1.1.1.60
   2-Hydroxy-3-oxopropanoate + H+ + NADH <-> (R)-Glycerate + NAD+  (cytosol)
   Genes: WP_014270117.1 or WP_014270361.1

55. A-galactosidase (melibiose), EC 3.2.1.22
   H2O + Melibiose -> D-Galactose + D-Glucose  (cytosol)
   Genes: WP_014269263.1 or WP_014270045.1 or WP_014270204.1

56. Galactokinase, EC 2.7.1.6
   ATP + D-Galactose <-> ADP + Alpha-D-Galactose 1-phosphate + H+  (cytosol)
   Genes: WP_014268753.1 or WP_014270809.1

57. UDPglucose--hexose-1-phosphate uridylyltransferase, EC 2.7.7.12
   Alpha-D-Galactose 1-phosphate + UDPglucose <-> D-Glucose 1-phosphate + UDPgalactose  (cytosol)
   Genes: WP_014268754.1

58. Maltodextrin phosphorylase (maltohexaose), EC 2.4.1.1
   Maltohexaose + Phosphate <-> D-Glucose 1-phosphate + Maltopentaose  (cytosol)

59. Maltodextrin phosphorylase (maltoheptaose), EC 2.4.1.1
   Maltoheptaose + Phosphate <-> D-Glucose 1-phosphate + Maltohexaose  (cytosol)

60. Phosphoglucomutase, EC 5.4.2.5
   D-Glucose 1-phosphate <-> D-Glucose 6-phosphate  (cytosol)
   Genes: WP_014269366.1 or WP_014271355.1 or WP_014271624.1

61. Alpha,alpha-trehalose-phosphate synthase (UDP-forming), EC 2.4.1.15
   D-Glucose 6-phosphate + UDPglucose -> H+ + Alpha,alpha'-Trehalose 6-phosphate + UDP  (cytosol)

62. Trehalose-6-phosphate hydrolase, EC 3.2.1.93
   H2O + Alpha,alpha'-Trehalose 6-phosphate -> D-Glucose 6-phosphate + D-Glucose  (cytosol)
   Genes: WP_014269389.1

63. Amylomaltase (maltohexaose), EC 2.4.1.25
   Maltose + Maltohexaose -> D-Glucose + Maltoheptaose  (cytosol)
   Genes: WP_014269023.1

64. Maltodextrin glucosidase (maltoheptaose), EC 3.2.1.20
   H2O + Maltoheptaose -> D-Glucose + Maltohexaose  (cytosol)
   Genes: WP_014269026.1 or WP_014269389.1 or WP_014270204.1

65. Maltodextrin glucosidase (maltohexaose), EC 3.2.1.20
   H2O + Maltohexaose -> D-Glucose + Maltopentaose  (cytosol)
   Genes: WP_014269026.1 or WP_014269389.1 or WP_014270204.1

66. Amylomaltase (maltopentaose), EC 2.4.1.25
   Maltose + Maltopentaose -> D-Glucose + Maltohexaose  (cytosol)
   Genes: WP_014269023.1

67. Maltodextrin glucosidase (maltopentaose), EC 3.2.1.74
   H2O + Maltopentaose -> D-Glucose + Maltotetraose  (cytosol)
   Genes: WP_014269026.1 or WP_014269389.1 or WP_014270204.1

68. Amylomaltase (maltotetraose), EC 2.4.1.25
   Maltose + Maltotetraose -> D-Glucose + Maltopentaose  (cytosol)
   Genes: WP_014269023.1

69. Maltodextrin glucosidase (maltotetraose)
   H2O + Maltotetraose -> D-Glucose + Maltotriose  (cytosol)
   Genes: WP_014269026.1 or WP_014269389.1 or WP_014270204.1 or WP_014270858.1

70. Amylomaltase (maltotriose), EC 2.4.1.25
   Maltose + Maltotriose -> D-Glucose + Maltotetraose  (cytosol)
   Genes: WP_014269023.1

71. Maltodextrin glucosidase (maltotriose), EC 3.2.1.20
   H2O + Maltotriose -> D-Glucose + Maltose  (cytosol)
   Genes: WP_014269026.1 or WP_014269389.1 or WP_014270204.1 or WP_014270858.1

72. Maltose trehalose isomerase, EC 5.4.99.16
   Trehalose <-> Maltose  (cytosol)
   Genes: WP_081468737.1

73. UDPglucose 4-epimerase, EC 5.1.3.2
   UDPglucose <-> UDPgalactose  (cytosol)
   Genes: WP_014270314.1 or WP_014271341.1 or WP_014271623.1

74. Glucarate dehydratase, EC 4.2.1.40
   D-Glucarate -> 5-Dehydro-4-deoxy-D-glucarate + H2O  (cytosol)
   Genes: WP_014270360.1

75. Galactitol-1-phosphate dehydrogenase, EC 1.1.1.251, 1.1.1.
   Galactitol 1-phosphate + NAD+ <-> H+ + NADH + D-Tagatose 6-phosphate  (cytosol)
   Genes: WP_014270101.1

76. Phosphofructokinase, EC 2.7.1.56
   ATP + D-Tagatose 6-phosphate -> ADP + H+ + D-Tagatose 1,6-biphosphate  (cytosol)
   Genes: WP_014270058.1

77. Glucuronate isomerase (D-glucuronate), EC 5.3.1.12
   D-Glucuronate <-> D-Fructuronate  (cytosol)
   Genes: WP_014270607.1

78. Mannonate oxidoreductase, EC 1.1.1.57
   D-Mannonate + NAD+ <-> D-Fructuronate + H+ + NADH  (cytosol)
   Genes: WP_014271149.1

79. Glucuronate isomerase (D-galacturonate), EC 5.3.1.12
   D-Galacturonate <-> D-Tagaturonate  (cytosol)
   Genes: WP_014270607.1

80. Tagaturonate reductase, EC 1.1.1.58
   D-Altronate + NAD+ <-> H+ + NADH + D-Tagaturonate  (cytosol)
   Genes: WP_014270609.1 or WP_014271763.1

81. 3-hydroxyadipyl-CoA dehydrogenase (NAD+), EC 1.1.1.35
   (3S)-3-Hydroxyadipyl-CoA + NAD+ <-> H+ + NADH + 3-Oxoadipyl-CoA  (cytosol)

82. Hydroxypyruvate reductase (NADH), EC 1.1.1.81
   H+ + Hydroxypyruvate + NADH -> (R)-Glycerate + NAD+  (cytosol)
   Genes: WP_014268839.1 or WP_014269519.1 or WP_014269879.1 or WP_014271716.1

83. Ketoinositol reductase
   Myo-Inositol + NADP+ <-> H+ + NADPH + 2-Inosose  (cytosol)
   Genes: WP_014271580.1 or WP_014271723.1

84. B-galactosidase, EC 3.2.1.23
   H2O + Lactose -> D-Galactose + D-Glucose  (cytosol)
   Genes: WP_014270338.1 or WP_014270890.1

85. B-galactosidase, EC 3.2.1.23
   H2O + Lactose -> D-Galactose + D-Glucose  (periplasm)
   Genes: WP_014270338.1

86. Lyxose isomerase, EC 5.3.1.-
   L-Lyxose -> L-Xylulose  (cytosol)
   Genes: WP_014271181.1

87. L-xylulokinase, EC 2.7.1.53
   ATP + L-Xylulose -> ADP + H+ + L-Xylulose 5-phosphate  (cytosol)
   Genes: WP_014271042.1

88. L-xylulose 5-phosphate 3-epimerase, EC 5.1.3.22
   L-Xylulose 5-phosphate -> L-Ribulose 5-phosphate  (cytosol)
   Genes: WP_014269311.1

89. D-mannonate hydrolyase, EC 4.2.1.8
   D-Mannonate -> 2-Dehydro-3-deoxy-D-gluconate + H2O  (cytosol)
   Genes: WP_014271151.1

90. 2-Oxobutanoate formate lyase, EC 2.3.1.54
   2-Oxobutanoate + CoA -> Formate + Propanoyl-CoA  (cytosol)
   Genes: WP_014269511.1 and WP_014269512.1

91. Pyruvate synthase
   2-Oxobutanoate + CoA + Ferredoxin (oxidized form 4:2) <-> CO2 + H+ + Propanoyl-CoA + Ferredoxin (reduced form 4:2)  (cytosol)

92. Phosphate acetyltransferase, EC 2.3.1.8
   Phosphate + Propanoyl-CoA -> CoA + Propanoyl phosphate  (cytosol)
   Genes: WP_014271555.1

93. Propionate kinase, EC 2.7.2.15
   ADP + Propanoyl phosphate <-> ATP + Propionate (n-C3:0)  (cytosol)
   Genes: WP_014268820.1

94. Phosphoglycolate phosphatase, EC 3.1.3.18
   2-Phosphoglycolate + H2O -> Glycolate + Phosphate  (cytosol)
   Genes: WP_014269366.1 or WP_014270784.1 or WP_014271526.1 or WP_014271549.1 or WP_014271603.1

95. Phosphomannomutase, EC 5.4.2.8
   D-Mannose 1-phosphate <-> D-Mannose 6-phosphate  (cytosol)
   Genes: WP_014271355.1 or WP_014271550.1 or WP_014271624.1

96. Mannose 6-phosphate phosphatase
   H2O + D-Mannose 6-phosphate -> D-Mannose + Phosphate  (cytosol)
   Genes: WP_041384740.1

97. Hexokinase (D-mannose:ATP), EC 2.7.1.7
   ATP + D-Mannose -> ADP + H+ + D-Mannose 6-phosphate  (cytosol)
   Genes: WP_014271346.1 or WP_081468832.1

98. L-rhamnose isomerase, EC 5.3.1.14
   L-Rhamnose <-> L-Rhamnulose  (cytosol)
   Genes: WP_014271181.1

99. Rhamnulokinase, EC 2.7.1.5
   ATP + L-Rhamnulose -> ADP + H+ + L-Rhamnulose 1-phosphate  (cytosol)
   Genes: WP_014270182.1 or WP_014271195.1

100. Sucrose hydrolyzing enzyme, EC 3.2.1.48
   H2O + Sucrose -> D-Fructose + D-Glucose  (cytosol)
   Genes: WP_014269389.1

101. Uridine hydrolase, EC 3.2.2.3
   H2O + Uridine -> D-Ribose + Uracil  (cytosol)
   Genes: WP_014269267.1 or WP_014269734.1

102. Xylose isomerase, EC 5.3.1.5
   D-Xylose <-> D-Xylulose  (cytosol)
   Genes: WP_014269766.1

103. Xylulokinase, EC 2.7.1.17
   ATP + D-Xylulose -> ADP + H+ + D-Xylulose 5-phosphate  (cytosol)
   Genes: WP_014270977.1 or WP_014270987.1 or WP_014271042.1